23S rRNA modification in Catenulispora acidiphila DSM 44928

Genome GCF_000024025.1 (Actinomycetota); 2 of 12 orthologous groups present.

- RlmN, 23S rRNA A2503 and tRNA A37 adenine C2-methylase RlmN (COG0820; EC 2.1.1.192): CACI_RS07650 (WP_012785751.1, 395 aa)
  (1) adenosine(2503) in 23S rRNA + 2 reduced [2Fe-2S]-[ferredoxin] + 2 S-adenosyl-L-methionine = 2-methyladenosine(2503) in 23S rRNA + 5'-deoxyadenosine + L-methionine + 2 oxidized [2Fe-2S]-[ferredoxin] + S-adenosyl-L-homocysteine. (2) adenosine(37) in tRNA + 2 reduced [2Fe-2S]-[ferredoxin] + 2 S-adenosyl-L-methionine = 2-methyladenosine(37) in tRNA + 5'-deoxyadenosine + L-methionine + 2 oxidized [2Fe-2S]-[ferredoxin] + S-adenosyl-L-homocysteine
- RluA, 23S rRNA- or tRNA-specific pseudouridine synthase RluA (COG0564; EC 5.4.99.28;EC 5.4.99.29): CACI_RS28410 (WP_223297263.1, 309 aa)
  uridine(32) in tRNA = pseudouridine(32) in tRNA; uridine(746) in 23S rRNA = pseudouridine(746) in 23S rRNA
Not found in this genome: RlmE (COG0293), RlmF (COG3129), RlmH (COG1576), RlmJ (COG2961), RlmK (COG1092), RlmL (COG0116), RlmM (COG2933), RlhA (COG0826), MrnC (COG1939), YhaM (COG3481)
